Organism: Citrus clementina
Source: MapMan bin assignment (PLAZA 5.0)

Membrane CF0 subcomplex (2):
- LOC18054197 (ATP synthase subunit b', chloroplastic)
- Ciclev10013984m.g

Peripheral CF1 subcomplex (3):
- LOC18055418 (ATP synthase gamma chain 1, chloroplastic)
- LOC18050746 (ATP synthase gamma chain, chloroplastic)
- LOC18041192 (ATP synthase subunit delta, chloroplastic)

Assembly (3):
Ciclev10013781m.g, LOC18034771, LOC18052000

MapMan bin: Photosynthesis > photophosphorylation > ATP synthase complex
Identifier: 1.1.9
Parent bin: Photosynthesis > photophosphorylation
Child terms with annotated genes: Photosynthesis > photophosphorylation > ATP synthase complex > membrane CF0 subcomplex (2); Photosynthesis > photophosphorylation > ATP synthase complex > peripheral CF1 subcomplex (3); Photosynthesis > photophosphorylation > ATP synthase complex > assembly (3)
